Organism: Klebsiella pneumoniae subsp. pneumoniae HS11286. Proteins placed by automatic annotation (unreviewed entries).

Member: alpha,alpha-trehalose-phosphate synthase (UDP-forming) (EC 2.4.1.15). Genes: KPHS_34130 (A0A0H3GVI4)
  D-glucose 6-phosphate + UDP-alpha-D-glucose = alpha,alpha-trehalose 6-phosphate + UDP + H(+) [RHEA:18889]
Member: trehalose-phosphatase (EC 3.1.3.12). Genes: KPHS_34140 (A0A0H3GUW3)
  alpha,alpha-trehalose 6-phosphate + H2O = alpha,alpha-trehalose + phosphate [RHEA:23420]

Pathway: trehalose biosynthesis (glycan biosynthesis) in Klebsiella pneumoniae subsp. pneumoniae HS11286.
